Lipoprotein biosynthesis (N-acyl transfer) in Tolypothrix tenuis PCC 7101

Class: Protein modification. Proteins placed by automatic annotation (unreviewed entries).

Member: apolipoprotein N-acyltransferase (EC 2.3.1.269). Genes: lnt (NIES37_40150, A0A1Z4N314)
  N-terminal S-1,2-diacyl-sn-glyceryl-L-cysteinyl-[lipoprotein] + a glycerophospholipid = N-acyl-S-1,2-diacyl-sn-glyceryl-L-cysteinyl-[lipoprotein] + a 2-acyl-sn-glycero-3-phospholipid + H(+) [RHEA:48228]
